# Carbohydrate metabolism > oxidative pentose phosphate pathway > non-oxidative phase > transketolase

Organism: Carpinus fangiana
Source: MapMan bin assignment (PLAZA 5.0)

Genes assigned to this bin (2):
- Cfa001674
- Cfa001750

Identifier: 3.9.2.3
Parent bin: Carbohydrate metabolism > oxidative pentose phosphate pathway > non-oxidative phase
